Organism: Candida maltosa Xu316. Proteins placed by automatic annotation (unreviewed entries).

Member: 3-dehydrosphinganine reductase (EC 1.1.1.102). Genes: G210_4799 (M3IUA1)
  sphinganine + NADP(+) = 3-oxosphinganine + NADPH + H(+) [RHEA:22640]
Member: sphingolipid 8-(E)-desaturase (EC 1.14.19.18). Genes: G210_2473 (M3JWA3)
  an N-acylsphing-4-enine + 2 Fe(II)-[cytochrome b5] + O2 + 2 H(+) = a (4E,8E)-4-sphinga-4,8-dienine ceramide + 2 Fe(III)-[cytochrome b5] + 2 H2O [RHEA:46280]
Member: sphingolipid 4-desaturase (EC 1.14.19.17). Genes: G210_1669 (M3J707)
  an N-acylsphinganine + 2 Fe(II)-[cytochrome b5] + O2 + 2 H(+) = an N-acylsphing-4-enine + 2 Fe(III)-[cytochrome b5] + 2 H2O [RHEA:46544]
Other members. Genes: G210_1073 (M3HLP9)

Pathway: sphingolipid metabolism (lipid metabolism) in Candida maltosa Xu316.
